Organism: Ralstonia pseudosolanacearum GMI1000. Proteins placed by automatic annotation (unreviewed entries).

Member: UDP-N-acetylmuramate L-alanyl-gamma-D-glutamyl-meso-2,6-diaminoheptanedioate ligase (EC 6.3.2.45). Genes: mpl (RSc2782, Q8XVP8)
  UDP-N-acetyl-alpha-D-muramate + L-alanyl-gamma-D-glutamyl-meso-2,6-diaminopimelate + ATP = UDP-N-acetyl-alpha-D-muramoyl-L-alanyl-gamma-D-glutamyl-meso-2,6-diaminopimelate + ADP + phosphate + H(+) [RHEA:29563]
Other members. Genes: nagZ (RSc1068, Q8Y0H6)

Pathway: peptidoglycan recycling (cell wall biogenesis) in Ralstonia pseudosolanacearum GMI1000.
